Organism: Coffea arabica. Proteins placed by automatic annotation (unreviewed entries).

Sub-pathway: spermidine from putrescine
Step 1 of 1: spermidine synthase (EC 2.5.1.16). Genes: LOC113717018 (A0A6P6V6C1), LOC113719303 (A0A6P6VEE0), LOC113724901 (A0A6P6VM83), LOC113729949 (A0A6P6W401)
  S-adenosyl 3-(methylsulfanyl)propylamine + putrescine = S-methyl-5'-thioadenosine + spermidine + H(+) [RHEA:12721]

Pathway: spermidine biosynthesis (amine and polyamine biosynthesis) in Coffea arabica.
